A KEGG organism pathway
Organism: Rickettsia felis (Prokaryotes > Bacteria > Alphaproteobacteria > Rickettsia)
Derived from the reference map by orthology, which does not show that the pathway is active here.

Reactions:
- 3-Methyl-2-oxobutanoic acid => L-Valine. L-Valine + 2-Oxoglutarate <=> 3-Methyl-2-oxobutanoic acid + L-Glutamate (R01214, EC 2.6.1.42). Catalysed by branched-chain amino acid aminotransferase: ilvE (RF_0659).
- (S)-3-Methyl-2-oxopentanoic acid => L-Isoleucine. L-Isoleucine + 2-Oxoglutarate <=> (S)-3-Methyl-2-oxopentanoic acid + L-Glutamate (R02199, EC 2.6.1.42). Catalysed by branched-chain amino acid aminotransferase: ilvE.
- L-Threonine => 2-Oxobutanoate. L-Threonine <=> 2-Oxobutanoate + Ammonia (R00996, EC 4.3.1.19). Catalysed by threonine dehydratase: tdcB (RF_0691).
- L-Leucine <=> 4-Methyl-2-oxopentanoate. L-Leucine + 2-Oxoglutarate <=> 4-Methyl-2-oxopentanoate + L-Glutamate (R01090, EC 2.6.1.42). Catalysed by branched-chain amino acid aminotransferase: ilvE.

This pathway is Valine, leucine and isoleucine biosynthesis - Rickettsia felis.
KEGG pathway rfe00290
Class: Metabolism > Amino acid metabolism
